Organism: Zea mays NC350
Source: MaizeGDB_E2P2_NC350 E2P2 pathway table (computationally predicted pathway/genome database)

Reaction steps:
1. (2E,6E)-farnesyl diphosphate + H2O => (3S,6E)-nerolidol + diphosphate (EC 4.2.3.48)
   enzyme: (3S,6E)-nerolidol synthase, encoded by Zm00036ab213900, Zm00036ab213920, Zm00036ab213930, Zm00036ab236110, Zm00036ab236150
2. H+ + (3S,6E)-nerolidol + NADPH + dioxygen => (3E)-4,8-dimethylnona-1,3,7-triene + but-1-en-3-one + NADP+ + 2 H2O (EC 1.14.13)
   no enzyme is linked to this step in the database
3. (2E,6E)-farnesyl diphosphate + H2O => (3R,6E)-nerolidol + diphosphate (EC 4.2.3.49)
   no enzyme is linked to this step in the database
4. H+ + (3R,6E)-nerolidol + NADPH + dioxygen => (3E)-4,8-dimethylnona-1,3,7-triene + but-1-en-3-one + NADP+ + 2 H2O (EC 1.14.13)
   no enzyme is linked to this step in the database

Genes (5): Zm00036ab213900, Zm00036ab213920, Zm00036ab213930, Zm00036ab236110, Zm00036ab236150

Pathway name: (3E)-4,8-dimethylnona-1,3,7-triene biosynthesis I

Identifier: PWY-5434
Synonyms: nerolidol biosynthesis; 4,8-dimethyl-1,3(E),7-nonatriene biosynthesis; DMNT biosynthesis
Pathway class: (3E)-4,8-dimethylnona-1,3,7-triene biosynthesis
Linked pathways: (2E,6E)-farnesyl diphosphate -> trans, trans-farnesyl diphosphate biosynthesis
Evidence in the reference record: experimental
References: PMID 12481088, 10805454, 16580034, 10482672, 11607499, 15796607

Summary (from the reference record of this pathway):
General Background The two acyclic homoterpenes (3E)-4,8-dimethylnona-1,3,7-triene (DMNT) and 4,8,12-trimethyl-1,3,7,11-tridecatetraene (TMTT) are widespread constituents of flower fragrances. These homoterpenes are released from the foliage of many plant species following herbivore damage. These compounds are part of the arsenal used in plant tritrophic 'indirect defense', which uses the volatile compounds to attract predators of the herbivores and help them locate their prey so that they do less damage to the host plants [PMID 10517823, 16723271]. It has been suggested that DMNT might be stored as a β-glucoside of its sesquiterpenoid precursor (3S,6E)-nerolidol and is cleaved by a β-glucosidase contained in the regurgitant of the feeding insect. DMNT would then be generated by an oxidative degradation as exemplified in this pathway. Synthesis of sesquiterpenes occurs in the cytosol, however, several studies have shown that the isoprene units of DMNT originate both from the cytosolic mevalonate pathway I and the plastidic methylerythritol phosphate pathway [PMID 15796607, 16580034]. About This Pathway The FPP isoprenoid precursor to this pathway is first acted on by a terpene synthase to form nerolidol. Two different enantiomers may be formed. Different plant species have been observed to contain one or both of these enantiomers (see refs in ) and plant enzymes that produce both the R-enantiomer [PMID 12481088] and the S-enantiomer [PMID 10805454, 10482672] have been experimentally identified. The next step in the pathway is an oxidative degradation. This was long hypothesized to occur through the activity of a cytochrome p450 monooxygenase, but experimental proof was lacking until an Arabidopsis p450 enzyme, CYP82G1, was discovered that can catalyze the formation of DMNT from (3S,6E)-nerolidol when expressed in yeast [PMID 21088219]. CYP82G1 is unlikely to perform this function in planta because Arabidopsis thaliana col does not appear to have a nerolidol synthase. However, several potential orthologs of this enzyme in DMNT-producing species may be good candidates to test for DMNT synthase activty. For example, poplar produces DMNT [PMID 14756770] and has a member of the CYP82 family of enzymes, CYP82L2 with 53% amino acid identity to CYP82G1[PMID 21088219]. Although CYP82G1 acted on the (3S,6E)-nerolidol and a number of other plant species, such as Phaseolus lunatus (lima bean), exclusively act on the S-enantiomer, a broad survey of plants revealed that there are examples of species where both enantiomers can be used. And a direct test revealed that the R-enantiomer can be taken up and used by maize to produce DMNT [PMID 12481088]. Although there is now firm evidence that a cytochrome p450 enzyme can catalyze the formation of DMNT the exact mechanism of enzyme action is still being investigated. For instance, it is possible that CYP82G1 may promote the direct transformation of (3S,6E)-nerolidol to DMNT with the concomittant release of but-1-en-3-one as depicted in this pathway diagram. However, this reaction is labeled a "hypothetical" because this has not been experimentally verified. Interestingly, the formation of but-1-en-3-one has not been detected in reactions using an analogous compound TMTT when CYP82G1 is expressed in yeast (see TMTT biosynthesis)[PMID 21088219]. The authors state that but-1-en-3-one may not be detected because of its high chemical reactivity. However, it is also possible that a two-step conversion may occur that includes the formation of intermediate C-13 compound (E)-geranylacetone. This compound has been detected to exist in numerous plant species such as apple and Eucalyptus falcata [PMID 20860027, 20658674]. Several researchers have examined this (3S,6E)-nerolidol to DMNT chemical conversion in different plants ( and see refs in [PMID 21088219]), but further work will be required to clarify the exact manner in which the final step of this pathway is executed.
